One subsystem of Gut microbiome atlas model msp_0253, a genome-scale metabolic model of unclassified Bilophila (metagenomic species pangenome msp_0253): 7 reactions.
The model file names no subsystems; reactions are grouped by the subsystem or pathway that their identifiers have in BiGG, VMH, KEGG or MetaCyc, so a group may be only a fragment of its pathway.

1. GTP 7,8-8,9-dihydrolase (pyrophosphate-forming), EC 3.5.4.25
   3 H2O + GTP -> PPi + Formate + H+ + 2,5-Diamino-6-(5'-phosphoribosylamino)-4-pyrimidineone  (cytosol)

2. 5-amino-6-(5-phosphoribitylamino)uracil:NADP+ 1'-oxidoreductase, EC 1.1.1.193
   NADPH + H+ + 5-Amino-6--5-phosphoribosylaminouracil -> NADP + 5-Amino-6--5-phosphoribitylaminouracil  (cytosol)

3. 3,4-Dihydroxy-2-butanone 4-phosphate synthase, EC 4.1.99.12
   D-Ribulose5-phosphate -> Formate + H+ + 3-4-dihydroxy-2-butanone4-phosphate  (cytosol)

4. 6,7-Dimethyl-8-(1-D-ribityl)lumazine:6,7-dimethyl-8-(1-D-ribityl), EC 2.5.1.9
   4--1-D-Ribitylamino-5-aminouracil + 3-4-dihydroxy-2-butanone4-phosphate <-> 2 H2O + Phosphate + H+ + 6-7-Dimethyl-8--1-D-ribityllumazine  (cytosol)

5. ATP:FMN adenylyltransferase, EC 2.7.7.2
   ATP + FMN -> PPi + FAD  (cytosol)

6. Riboflavin-5-phosphate phosphohydrolase (acid optimum), EC 3.1.3.2
   H2O + FMN -> Phosphate + H+ + Riboflavin  (cytosol)

7. ATP:riboflavin 5'-phosphotransferase, EC 2.7.1.26
   ATP + Riboflavin -> ADP + FMN  (cytosol)

Subsystem: Riboflavin metabolism